EMBL GEMs Methylophaga aminisulfidivorans MP: Murein Biosynthesis
Organism: Methylophaga aminisulfidivorans MP
12 reactions and 8 genes.
The model file names no subsystems; reactions are grouped by the subsystem or pathway that their identifiers have in BiGG, VMH, KEGG or MetaCyc, so a group may be only a fragment of its pathway.

reaction | equation | compartment | EC | gene rule | PMID
Murein D,D-carboxypeptidase (murein5p3p) (periplasm) | H2O + Two linked disacharide pentapeptide and tripeptide murein units (uncrosslinked, middle of chain) -> D-Alanine + Two linked disacharide tetrapeptide and tripeptide murein units (uncrosslinked, middle of chain) | periplasm | 3.4.16.4 | WP_007145127.1 or WP_007146514.1 | -
Murein polymerizing transglycosylase | 2 Undecaprenyl-diphospho-N-acetylmuramoyl-(N-acetylglucosamine)-L-ala-D-glu-meso-2,6-diaminopimeloyl-D-ala-D-ala [cytosol] -> 2 H+ [cytosol] + 2 Undecaprenyl diphosphate [cytosol] + Two linked disacharide pentapeptide murein units (uncrosslinked, middle of chain) [periplasm] | several | - | WP_007143967.1 or WP_007144430.1 or (WP_007143967.1 and WP_040576130.1) or (WP_007144430.1 and WP_040576130.1) | -
Murein crosslinking transpeptidase 1A:(A2pm->D-ala) (periplasm) | Two linked disacharide pentapeptide murein units (uncrosslinked, middle of chain) -> D-Alanine + Two disacharide linked murein units, pentapeptide crosslinked tetrapeptide (A2pm->D-ala) (middle of chain) | periplasm | - | WP_007143967.1 or WP_007144430.1 or WP_007146011.1 or WP_007146518.1 | -
Murein D,D-carboxypeptidase (murein5px4p) (periplasm) | H2O + Two disacharide linked murein units, pentapeptide crosslinked tetrapeptide (A2pm->D-ala) (middle of chain) -> D-Alanine + Two disacharide linked murein units, tetrapeptide corsslinked tetrapeptide (A2pm->D-ala) (middle of chain) | periplasm | 3.4.16.4 | WP_007145127.1 or WP_007146514.1 | -
Murein L,D-carboxypeptidase (murein5px4p) (periplasm) | H2O + Two disacharide linked murein units, pentapeptide crosslinked tetrapeptide (A2pm->D-ala) (middle of chain) -> D-Alanyl-D-alanine + Two disacharide linked murein units, tripeptide crosslinked tetrapeptide (A2pm->D-ala) (middle of chain) | periplasm | 3.4.17.13 | - | -
Murein crosslinking transpeptidase 1B:(A2pm->A2pm) (periplasm) | Two linked disacharide pentapeptide murein units (uncrosslinked, middle of chain) -> D-Alanyl-D-alanine + Two disacharide linked murein units, pentapeptide corsslinked tripeptide (A2pm->A2pm) (middle of chain) | periplasm | - | WP_007143967.1 or WP_007144430.1 | -
Murein L,D-carboxypeptidase (murein5px3p) (periplasm) | H2O + Two disacharide linked murein units, pentapeptide corsslinked tripeptide (A2pm->A2pm) (middle of chain) -> D-Alanyl-D-alanine + Two disacharide linked murein units, tripeptide crosslinked tripeptide (A2pm->A2pm) (middle of chain) | periplasm | 3.4.17.13 | - | -
Murein D,D-carboxypeptidase (murein5p5p) (periplasm) | H2O + Two linked disacharide pentapeptide murein units (uncrosslinked, middle of chain) -> D-Alanine + Two linked disacharide pentapeptide and tetrapeptide murein units (uncrosslinked, middle of chain) | periplasm | 3.4.16.4 | WP_007145127.1 or WP_007146514.1 | -
Murein D,D-carboxypeptidase (murein5p4p) (periplasm) | H2O + Two linked disacharide pentapeptide and tetrapeptide murein units (uncrosslinked, middle of chain) -> D-Alanine + Two linked disacharide tetrapeptide murein units (uncrosslinked, middle of chain) | periplasm | 3.4.16.4 | WP_007145127.1 or WP_007146514.1 | -
Murein polymerizing transglycosylase 2 (three linked units) | Undecaprenyl-diphospho-N-acetylmuramoyl-(N-acetylglucosamine)-L-ala-D-glu-meso-2,6-diaminopimeloyl-D-ala-D-ala [cytosol] + Two linked disacharide pentapeptide murein units (uncrosslinked, middle of chain) [periplasm] -> H+ [cytosol] + Undecaprenyl diphosphate [cytosol] + Three linked disacharide pentapeptide murein units (uncrosslinked, middle of chain) [periplasm] | several | - | WP_007143967.1 or WP_007144430.1 or WP_007145310.1 or (WP_007143967.1 and WP_040576130.1) or (WP_007144430.1 and WP_040576130.1) | -
Murein crosslinking transpeptidase 1A:(A2pm->D-ala) (periplasm) | Three linked disacharide pentapeptide murein units (uncrosslinked, middle of chain) -> 2 D-Alanine + Three disacharide linked murein units (pentapeptide crosslinked tetrapeptide (A2pm->D-ala) tetrapeptide corsslinked tetrapeptide (A2pm->D-ala)) (middle of chain) | periplasm | - | WP_007143967.1 or WP_007144430.1 or WP_007146011.1 or WP_007146518.1 | -
Murein D,D-carboxypeptidase (murein5px4px4p) (periplasm) | H2O + Three disacharide linked murein units (pentapeptide crosslinked tetrapeptide (A2pm->D-ala) tetrapeptide corsslinked tetrapeptide (A2pm->D-ala)) (middle of chain) -> D-Alanine + Three disacharide linked murein units (tetrapeptide crosslinked tetrapeptide (A2pm->D-ala) & tetrapeptide corsslinked tetrapeptide (A2pm->D-ala)) (middle of chain) | periplasm | 3.4.16.4 | WP_007145127.1 or WP_007146514.1 | -